LPS O-antigen biosynthesis in Pseudidiomarina sediminum

Class: Bacterial outer membrane biogenesis. Proteins placed by automatic annotation (unreviewed entries).

Member: UDP-N-acetylglucosamine--undecaprenyl-phosphate N-acetylglucosaminephosphotransferase (EC 2.7.8.33). Genes: wecA (CWI80_04165, A0A432ZAZ0)
  di-trans,octa-cis-undecaprenyl phosphate + UDP-N-acetyl-alpha-D-glucosamine = N-acetyl-alpha-D-glucosaminyl-di-trans,octa-cis-undecaprenyl diphosphate + UMP [RHEA:28090]
